Path2Models BMID000000141759: beta-Alanine metabolism
Organism: Dictyostelium discoideum AX4
15 reactions and 13 genes.
The model assigns no subsystems; reactions are grouped by the KEGG pathway of their KEGG reaction, so a group may be only a fragment of its pathway. Arrows are two-way because the pipeline did not curate directions.

- H(+) + uracil + NADPH <=> NADP(+) + 5,6-dihydrouracil in the intracellular. 5,6-Dihydrouracil:NADP+ oxidoreductase (EC 1.3.1.1, 1.3.1.2), encoded by pyd1.
- H2O + 5,6-dihydrouracil <=> H(+) + N-carbamoyl-beta-alaninate in the intracellular. 5,6-Dihydrouracil amidohydrolase (EC 3.5.2.2), encoded by pyd2.
- 2 H(+) + H2O + N-carbamoyl-beta-alaninate <=> CO(2) + beta-alanine zwitterion + NH4(+) in the intracellular. N-Carbamoyl-beta-alanine amidohydrolase (EC 3.5.1.6), encoded by pyd3.
- 3-oxopropanoate + L-glutamate <=> beta-alanine zwitterion + 2-oxoglutarate in the intracellular. beta-alanine:2-oxoglutarate aminotransferase (EC 2.6.1.19, 2.6.1.55), encoded by gabT.
- H(+) + diphosphate(3-) + AMP + (R)-pantothenate <=> beta-alanine zwitterion + ATP + (R)-pantoate in the intracellular. (R)-Pantoate:beta-alanine ligase (AMP-forming) (EC 6.3.2.1), encoded by panC.
- H(+) + L-aspartate(1-) <=> CO(2) + beta-alanine zwitterion in the intracellular. L-aspartate 1-carboxy-lyase (beta-alanine-forming) (EC 4.1.1.11, 4.1.1.15), encoded by gadA or gadB.
- H2O + 3-ammoniopropanal + NAD(+) <=> 2 H(+) + NADH(2-) + beta-alanine zwitterion in the intracellular. 3-aminopropanal:NAD+ oxidoreductase (EC 1.2.1.-, 1.2.1.19, 1.2.1.3, 1.2.1.5, 1.2.1.8), encoded by DDB_G0276821 or DDB_G0290535.
- 3-oxopropanoate + L-alanine zwitterion <=> beta-alanine zwitterion + pyruvate in the intracellular. L-Alanine:3-oxopropanoate aminotransferase (EC 2.6.1.18), encoded by gabT.
- H2O + 4-ammoniobutanal + NAD(+) <=> 2 H(+) + NADH(2-) + 4-aminobutanoate in the intracellular. 4-aminobutanal:NAD+ 1-oxidoreductase (EC 1.2.1.-, 1.2.1.19, 1.2.1.3), encoded by DDB_G0276821 or DDB_G0290535.
- CoA + 3-oxopropanoate + NAD(+) <=> NADH(2-) + CO(2) + acetyl-CoA(4-) in the intracellular. 3-Oxopropanoate:NAD+ oxidoreductase (decarboxylating, CoA-acetylating) (EC 1.2.1.-, 1.2.1.18, 1.2.1.27), encoded by mmsdh.
- CO(2) + acetyl-CoA(4-) + NADPH <=> CoA + 3-oxopropanoate + NADP(+) in the intracellular. 3-Oxopropanoate:NADP+ oxidoreductase (decarboxylating, CoA-acetylating) (EC 1.2.1.-, 1.2.1.18), encoded by mmsdh.
- H(+) + NADH(2-) + uracil <=> 5,6-dihydrouracil + NAD(+) in the intracellular. 5,6-Dihydrouracil:NAD+ oxidoreductase (EC 1.3.1.1), encoded by pyd1.
- H(+) + 5'-S-methyl-5'-thioadenosine + spermine(4+) <=> spermidine(3+) + S-adenosylmethioninaminium in the intracellular. S-adenosylmethioninamine:spermidine 3-aminopropyltransferase (EC 2.5.1.16, 2.5.1.22), encoded by spsA.
- H2O + acryloyl-CoA(4-) <=> 3-hydroxypropanoyl-CoA(4-) in the intracellular. 3-Hydroxypropionyl-CoA hydro-lyase (EC 4.2.1.116, 4.2.1.17), encoded by echs1.
- H(+) + CoA + 3-hydroxypropanoate <=> 3-hydroxypropanoyl-CoA(4-) + H2O in the intracellular. R03158 (EC 3.1.2.4), encoded by hibch.